Path2Models BMID000000140799: Fructose and mannose metabolism
Organism: Arabidopsis thaliana
20 reactions and 52 genes.
The model assigns no subsystems; reactions are grouped by the KEGG pathway of their KEGG reaction, so a group may be only a fragment of its pathway. Arrows are two-way because the pipeline did not curate directions.

1. D-fructose-1,6-bisphosphate D-glyceraldehyde-3-phosphate-lyase (glycerone-phosphate-forming) (MNXR2184_i), EC 4.1.2.13
   D-fructofuranose 1,6-bisphosphate(4-) <-> D-glyceraldehyde 3-phosphate + glycerone phosphate  (intracellular)
   Genes: PDE345 [AT2G01140] or FBA1 [AT2G21330] or FBA6 [AT2G36460] or FBA8 [AT3G52930] or FBA7 [AT4G26520] or FBA5 [AT4G26530] or FBA2 [AT4G38970] or FBA4 [AT5G03690]

2. D-glyceraldehyde-3-phosphate aldose-ketose-isomerase (MNXR5115_i), EC 5.3.1.1
   glycerone phosphate <-> D-glyceraldehyde 3-phosphate  (intracellular)
   Genes: TIM [AT2G21170] or TPI [AT3G55440]

3. D-Fructose 1-phosphate D-glyceraldehyde-3-phosphate-lyase (MNXR2185_i), EC 4.1.2.13
   D-glyceraldehyde + glycerone phosphate <-> D-fructofuranose 1-phosphate(2-)  (intracellular)
   Genes: PDE345 [AT2G01140] or FBA1 [AT2G21330] or FBA6 [AT2G36460] or FBA8 [AT3G52930] or FBA7 [AT4G26520] or FBA5 [AT4G26530] or FBA2 [AT4G38970] or FBA4 [AT5G03690]

4. ATP:D-fructose-6-phosphate 1-phosphotransferase (MNXR39694_i), EC 2.7.1.11
   H(+) + D-fructofuranose 1,6-bisphosphate(4-) + ADP <-> ATP + beta-D-fructofuranose 6-phosphate(2-)  (intracellular)
   Genes: PFK5 [AT2G22480] or PFK3 [AT4G26270] or PFK1 [AT4G29220] or PFK6 [AT4G32840] or PFK2 [AT5G47810] or PFK7 [AT5G56630] or PFK4 [AT5G61580] or FBP [AT1G43670] or HCEF1 [AT3G54050] or AT5G64380

5. D-Fructose-1,6-bisphosphate 1-phosphohydrolase (MNXR39683_i), EC 3.1.3.11
   H2O + D-fructofuranose 1,6-bisphosphate(4-) <-> beta-D-fructofuranose 6-phosphate(2-) + phosphate  (intracellular)
   Genes: FBP [AT1G43670] or HCEF1 [AT3G54050] or AT5G64380 or PFK5 [AT2G22480] or PFK3 [AT4G26270] or PFK1 [AT4G29220] or PFK6 [AT4G32840] or PFK2 [AT5G47810] or PFK7 [AT5G56630] or PFK4 [AT5G61580]

6. ATP:D-fructose 6-phosphotransferase (MNXR35952_i), EC 2.7.1.1, 2.7.1.4
   H(+) + ADP + beta-D-fructofuranose 6-phosphate(2-) <-> beta-D-fructofuranose + ATP  (intracellular)
   Genes: HXK3 [AT1G47840] or HKL1 [AT1G50460] or HXK2 [AT2G19860] or ATHXK4 [AT3G20040] or HXK1 [AT4G29130] or HKL3 [AT4G37840] or AT1G06020 or AT1G06030 or AT1G66430 or AT2G31390 or AT3G59480 or AT4G10260 or AT5G51830

7. D-Glucitol:NAD+ 2-oxidoreductase (MNXR55906_i), EC 1.1.1.12, 1.1.1.14, 1.1.1.15, 1.1.1.9
   H(+) + NADH(2-) + beta-D-fructofuranose <-> D-glucitol + NAD(+)  (intracellular)
   Genes: AT5G51970

8. D-Glucitol:NADP+ 1-oxidoreductase (MNXR14891_i), EC 1.1.1.21
   H(+) + NADPH + alpha-D-glucose <-> D-glucitol + NADP(+)  (intracellular)
   Genes: AKR4C10 [AT2G37790]

9. GDP-L-fucose:NADP+ 4-oxidoreductase (3,5-epimerizing) (MNXR2597_i), EC 1.1.1.271
   H(+) + GDP-4-dehydro-6-deoxy-alpha-D-mannose(2-) + NADPH <-> GDP-beta-L-fucose(2-) + NADP(+)  (intracellular)
   Genes: GER2 [AT1G17890] or GER1 [AT1G73250]

10. alpha-D-Glucose aldose-ketose-isomerase (MNXR59201_i), EC 5.3.1.5
   alpha-D-glucose <-> beta-D-fructofuranose  (intracellular)
   Genes: AT5G57655

11. beta-D-fructose-2,6-bisphosphate 2-phosphohydrolase (MNXR35756_i), EC 3.1.3.25, 3.1.3.46
   H2O + beta-D-fructofuranose 2,6-bisphosphate(4-) <-> beta-D-fructofuranose 6-phosphate(2-) + phosphate  (intracellular)
   Genes: F2KP [AT1G07110]

12. D-mannose-6-phosphate aldose-ketose-isomerase (MNXR35641_i), EC 5.3.1.8
   beta-D-fructofuranose 6-phosphate(2-) <-> D-mannopyranose 6-phosphate(2-)  (intracellular)
   Genes: DIN9 [AT1G67070] or MEE31 [AT3G02570]

13. ATP:D-mannose 6-phosphotransferase (MNXR2949_i), EC 2.7.1.1, 2.7.1.7
   H(+) + D-mannopyranose 6-phosphate(2-) + ADP <-> D-mannopyranose + ATP  (intracellular)
   Genes: HXK3 [AT1G47840] or HKL1 [AT1G50460] or HXK2 [AT2G19860] or ATHXK4 [AT3G20040] or HXK1 [AT4G29130] or HKL3 [AT4G37840]

14. Protein-N(pai)-phosphohistidine:sugar N(pai)-phosphotransferase (MNXR15097_i), EC 2.7.1.69
   2 H(+) + D-mannopyranose 6-phosphate(2-) + Protein histidine <-> D-mannopyranose + Protein N(pi)-phospho-L-histidine  (intracellular)
   Genes: HXK3 [AT1G47840] or HKL1 [AT1G50460] or HXK2 [AT2G19860] or ATHXK4 [AT3G20040] or HXK1 [AT4G29130] or HKL3 [AT4G37840]

15. D-mannose 6-phosphate 1,6-phosphomutase (MNXR4351_i), EC 5.4.2.8
   alpha-D-mannose 1-phosphate(2-) <-> D-mannopyranose 6-phosphate(2-)  (intracellular)
   Genes: PMM [AT2G45790]

16. diphosphate:D-fructose-6-phosphate 1-phosphotransferase (MNXR39690_i), EC 2.7.1.90
   H(+) + D-fructofuranose 1,6-bisphosphate(4-) + phosphate <-> diphosphate(3-) + beta-D-fructofuranose 6-phosphate(2-)  (intracellular)
   Genes: AT1G12000 or AT1G20950 or AT1G76550 or MEE51 [AT4G04040]

17. GTP:alpha-D-mannose-1-phosphate guanylyltransferase (MNXR3412_i), EC 2.7.7.13
   H(+) + GTP + alpha-D-mannose 1-phosphate(2-) <-> diphosphate(3-) + GDP-alpha-D-mannose  (intracellular)
   Genes: AT1G74910 or CYT1 [AT2G39770] or AT3G55590

18. GDP-mannose 4,6-hydro-lyase (GDP-4-dehydro-6-deoxy-D-mannose-forming) (MNXR2783_i), EC 4.2.1.47
   H2O + GDP-4-dehydro-6-deoxy-alpha-D-mannose(2-) <-> GDP-alpha-D-mannose  (intracellular)
   Genes: MUR1 [AT3G51160] or GMD1 [AT5G66280]

19. GDP:D-mannose-1-phosphate guanylyltransferase (MNXR55693_i), EC 2.7.7.22
   H(+) + GDP-alpha-D-mannose + phosphate <-> H(+) + GDP(2-) + alpha-D-mannose 1-phosphate(2-)  (intracellular)
   Genes: AT1G74910 or CYT1 [AT2G39770] or AT3G55590

20. ATP:6-deoxy-L-galactose 1-phosphotransferase (MNXR2257_i), EC 2.7.1.52
   H(+) + beta-L-fucose 1-phosphate(2-) + ADP <-> ATP + L-fucose  (intracellular)
   Genes: FKGP [AT1G01220]

Genes: PDE345, FBA1, FBA6, FBA8, FBA7, FBA5, FBA2, FBA4, TIM, TPI, PFK5, PFK3, PFK1, PFK6, PFK2, PFK7, PFK4, FBP, HCEF1, AT5G64380, AKR4C10, AT5G51970, AT5G57655, HXK3, HKL1, HXK2, ATHXK4, HXK1, HKL3, AT1G06020, AT1G06030, AT1G66430, AT2G31390, AT3G59480, AT4G10260, AT5G51830, F2KP, DIN9, MEE31, PMM, GER2, GER1, MUR1, GMD1, AT1G74910, CYT1, AT3G55590, AT1G12000, AT1G20950, AT1G76550, MEE51, FKGP